Organism: Bos grunniens. Proteins placed by automatic annotation (unreviewed entries).

Sub-pathway: D-glyceraldehyde 3-phosphate and glycerone phosphate from D-glucose
Step 1 of 4: hexokinase (EC 2.7.1.1); glucokinase (EC 2.7.1.2). Genes: HK2 (A0A8B9WML6), HK1 (A0A8B9XCN0), HK3 (A0A8B9XP59)
  D-glucose + ATP = D-glucose 6-phosphate + ADP + H(+) [RHEA:17825]
  a D-hexose + ATP = a D-hexose 6-phosphate + ADP + H(+) [RHEA:22740]
  D-fructose + ATP = D-fructose 6-phosphate + ADP + H(+) [RHEA:16125]
Step 1 of 4: hexokinase (EC 2.7.1.1); glucokinase (EC 2.7.1.2); mannokinase (EC 2.7.1.7). Genes: GCK (A0A8B9XBI0)
  D-glucose + ATP = D-glucose 6-phosphate + ADP + H(+) [RHEA:17825]
  a D-hexose + ATP = a D-hexose 6-phosphate + ADP + H(+) [RHEA:22740]
  D-fructose + ATP = D-fructose 6-phosphate + ADP + H(+) [RHEA:16125]
  D-mannose + ATP = D-mannose 6-phosphate + ADP + H(+) [RHEA:11028]
Step 2 of 4: glucose-6-phosphate isomerase (EC 5.3.1.9). Genes: GPI (A0A8B9YLM6)
  alpha-D-glucose 6-phosphate = beta-D-fructose 6-phosphate [RHEA:11816]
Step 3 of 4: 6-phosphofructokinase (EC 2.7.1.11). Genes: PFKP (A0A8B9WIH7), PFKL (A0A8B9YEC9), PFKM (A0A8B9YME1)
  beta-D-fructose 6-phosphate + ATP = beta-D-fructose 1,6-bisphosphate + ADP + H(+) [RHEA:16109]
Step 4 of 4: fructose-bisphosphate aldolase (EC 4.1.2.13). Genes: ALDOC (A0A8B9YR56)
  beta-D-fructose 1,6-bisphosphate = D-glyceraldehyde 3-phosphate + dihydroxyacetone phosphate [RHEA:14729]
Step 4 of 4: fructose-bisphosphate aldolase (EC 4.1.2.13). Genes: ENSBGRG00000000599.1 (A0A8B9W188), ALDOA (A0A8B9YTJ5)
  beta-D-fructose 1,6-bisphosphate = D-glyceraldehyde 3-phosphate + dihydroxyacetone phosphate [RHEA:14729]
  beta-D-fructose 1-phosphate = D-glyceraldehyde + dihydroxyacetone phosphate [RHEA:30851]

Sub-pathway: D-glyceraldehyde 3-phosphate from glycerone phosphate
Step 1 of 1: triose-phosphate isomerase (EC 5.3.1.1); methylglyoxal synthase (EC 4.2.3.3). Genes: TPI1 (A0A8B9YDH9)
  D-glyceraldehyde 3-phosphate = dihydroxyacetone phosphate [RHEA:18585]
  dihydroxyacetone phosphate = methylglyoxal + phosphate [RHEA:17937]

Sub-pathway: pyruvate from D-glyceraldehyde 3-phosphate
Step 1 of 5: glyceraldehyde-3-phosphate dehydrogenase (phosphorylating) (EC 1.2.1.12); glyceraldehyde-3-phosphate dehydrogenase (NAD(P)(+)) (phosphorylating) (EC 1.2.1.59). Genes: GAPDHS (A0A8B9YYB1)
  D-glyceraldehyde 3-phosphate + phosphate + NAD(+) = (2R)-3-phospho-glyceroyl phosphate + NADH + H(+) [RHEA:10300]
Step 1 of 5: glyceraldehyde-3-phosphate dehydrogenase (phosphorylating) (EC 1.2.1.12); glyceraldehyde-3-phosphate dehydrogenase (NAD(P)(+)) (phosphorylating) (EC 1.2.1.59). Genes: gapdh (A9YF36), ENSBGRG00000001042.1 (A0A8C0A226)
  D-glyceraldehyde 3-phosphate + phosphate + NAD(+) = (2R)-3-phospho-glyceroyl phosphate + NADH + H(+) [RHEA:10300]
  S-nitroso-L-cysteinyl-[GAPDH] + L-cysteinyl-[protein] = L-cysteinyl-[GAPDH] + S-nitroso-L-cysteinyl-[protein] [RHEA:66684]
Step 2 of 5: phosphoglycerate kinase (EC 2.7.2.3). Genes: PGK2 (A0A8B9YSL0)
  (2R)-3-phosphoglycerate + ATP = (2R)-3-phospho-glyceroyl phosphate + ADP [RHEA:14801]
Step 2 of 5: phosphoglycerate kinase (EC 2.7.2.3); non-specific serine/threonine protein kinase (EC 2.7.11.1). Genes: PGK1 (A0A8B9XKD5)
  (2R)-3-phosphoglycerate + ATP = (2R)-3-phospho-glyceroyl phosphate + ADP [RHEA:14801]
  L-seryl-[protein] + ATP = O-phospho-L-seryl-[protein] + ADP + H(+) [RHEA:17989]
Step 4 of 5: phosphopyruvate hydratase (EC 4.2.1.11). Genes: ENO1 (A0A8B9XDT2), ENO4 (A0A8B9XZ32), ENO3 (A0A8B9YT10)
  (2R)-2-phosphoglycerate = phosphoenolpyruvate + H2O [RHEA:10164]
Step 5 of 5: pyruvate kinase (EC 2.7.1.40). Genes: A0A158V0I8, PKM (A0A8B9XGJ3), PKLR (A0A8B9Y593)
  pyruvate + ATP = phosphoenolpyruvate + ADP + H(+) [RHEA:18157]

Not placed at a step:
Other members. Genes: ENO1 (A0A8B9XAX1), ENO4 (A0A8B9XWL1), ENO2 (A0A8B9Y9Z7)

Pathway: glycolysis (carbohydrate degradation) in Bos grunniens.
